Valine, leucine and isoleucine biosynthesis in Sutterella faecalis
Subsystem of 2584944.3 (emmamglass/ProbioticsAndWomensHealth), a genome-scale metabolic model of Sutterella faecalis. It holds 10 reactions and 10 genes.
The model file names no subsystems; reactions are grouped by the subsystem or pathway that their identifiers have in BiGG, VMH, KEGG or MetaCyc, so a group may be only a fragment of its pathway.
The model names genes by KEGG entries, such as sutk:FG381_05140. These are probably homologs, not this organism's own genes.

reaction | equation | compartment | EC | gene rule | PMID
rxn32196_c: (R)-2-Methylmalate Hydro-Lyase | D-Citramalate ⇌ H2O + Citraconate | cytosol | 4.2.1.35 | sutk:FG381_05140 or sutk:FG381_00995 or sutk:FG381_05145 or sutk:FG381_01000 | -
rxn33387_c: 2-methylmaleate hydratase | Citraconate + H2O ⇌ D-erythro-3-Methylmalate | cytosol | - | sutk:FG381_05140 or sutk:FG381_00995 or sutk:FG381_05145 or sutk:FG381_01000 | -
rxn32091_c: (2R,3S)-3-methylmalate:NAD+ oxidoreductase | NAD + D-erythro-3-Methylmalate → NADH + CO2 + 2-Oxobutyrate | cytosol | 1.1.1.85 | sutk:FG381_05135 | -
rxn27667_c: Acetolactate Synthase | Pyruvate + H+ + 2-Oxobutyrate ⇌ CO2 + 2-Aceto-2-hydroxybutanoate | cytosol | 2.2.1.6 | rub:GBA63_11955 | -
rxn33015_c: Isopropylmalate Isomerase | 3-Isopropylmalate ⇌ H2O + 2-Isopropylmaleate | cytosol | 4.2.1.33 | sutk:FG381_05140 or sutk:FG381_00995 or sutk:FG381_05145 or sutk:FG381_01000 | -
rxn27543_c: Isopropylmalate Isomerase | 2-Isopropylmalate ⇌ 2-Isopropylmaleate + H2O | cytosol | 4.2.1.33 | sutk:FG381_05140 or sutk:FG381_00995 or sutk:FG381_05145 or sutk:FG381_01000 | -
rxn30334_c: (S)-2-acetolactate pyruvate-lyase (carboxylating) | 2 Pyruvate + H+ → CO2 + (2S)-2-hydroxy-2-methyl-3-oxobutanoate | cytosol | 2.2.1.6, 4.1.3.18 | rub:GBA63_11955 | -
rxn29946_c: Valine--Pyruvate Aminotransferase | L-Valine + Pyruvate ⇌ L-Alanine + 3-Methyl-2-oxobutanoate | cytosol | 2.6.1.66 | sutk:FG381_01270 or lhk:LHK_02491 | -
rxn30151_c: 2-Isopropylmalate Synthase | 3-Methyl-2-oxobutanoate + H2O + Acetyl-CoA → CoA + H+ + 2-Isopropylmalate | cytosol | 2.3.3.13, 4.1.3.12 | csci:HDCHBGLK_03218 or sutk:FG381_05130 | -
rxn37956_c: (2R,3S)-3-isopropylmalate:NAD+ oxidoreductase | NAD + 3-Isopropylmalate ⇌ 2-isopropyl-3-oxosuccinate + NADH + H+ | cytosol | 1.1.1.85 | sutk:FG381_05135 | -

Genes: sutk:FG381_05140, sutk:FG381_00995, sutk:FG381_05145, sutk:FG381_01000, csci:HDCHBGLK_03218, sutk:FG381_05130, rub:GBA63_11955, sutk:FG381_01270, lhk:LHK_02491, sutk:FG381_05135